Organism: Mus musculus (translated from human by orthology)

Regulation collected from pathway and interaction resources:
1. Gm2a (Ganglioside GM2 activator) activates [this gene product] [HPRD, KEGG-MEDICUS, SPIKE; PMID 9217013, 16189514]
2. Binding partners, no direction known: Abl1 [DOMINO, SPIKE; PMID 17474147]; Crk [DOMINO, SPIKE; PMID 17474147]; Fyn [DOMINO, SPIKE; PMID 17474147]; Hexb [HINT, IntAct; PMID 16698036, 33961781]

Target: Hexa
Identifier: P29416
Protein name: Beta-hexosaminidase subunit alpha